Peptidoglycan biosynthesis - Parageobacillus sp. KH3-4
KEGG pathway parg00550
Organism: Parageobacillus sp. KH3-4 (Prokaryotes > Bacteria > Bacilli > Parageobacillus)
Projected from a reference pathway through KEGG orthologs, so not all of it need apply to this organism.
Class: Metabolism > Glycan biosynthesis and metabolism

Peptidoglycan is a macromolecule made of long aminosugar strands cross-linked by short peptides. It forms the cell wall in bacteria surrounding the cytoplasmic membrane. The glycan strands are typically comprised of repeating N-acetylglucosamine (GlcNAc) and N-acetylmuramic acid (MurNAc) disaccharides. Each MurNAc is linked to a peptide of three to five amino acid residues. Disaccharide subunits are first assembled on the cytoplasmic side of the bacterial membrane on a polyisoprenoid anchor (lipid I and II). Polymerization of disaccharide subunits by transglycosylases and cross-linking of glycan strands by transpeptidases occur on the other side of the membrane. Bacterial cell wall biosynthesis inhibitors form a major class of antibiotics.

Reactions:
  UDP-N-acetyl-alpha-D-glucosamine => UDP-N-acetyl-3-(1-carboxyvinyl)-D-glucosamine. Phosphoenolpyruvate + UDP-N-acetyl-alpha-D-glucosamine <=> UDP-N-acetyl-3-(1-carboxyvinyl)-D-glucosamine + Orthophosphate (R00660, EC 2.5.1.7). Catalysed by UDP-N-acetylglucosamine 1-carboxyvinyltransferase: murA1 (PspKH34_36520), murAB (PspKH34_36970).
  UDP-N-acetyl-3-(1-carboxyvinyl)-D-glucosamine => UDP-N-acetylmuramate. UDP-N-acetylmuramate + NAD+ <=> UDP-N-acetyl-3-(1-carboxyvinyl)-D-glucosamine + NADH + H+ (R03191, EC 1.3.1.98). Catalysed by UDP-N-acetylmuramate dehydrogenase: murB (PspKH34_26990), murB2 (PspKH34_28750).
  UDP-N-acetylmuramate => UDP-N-acetylmuramoyl-L-alanine. ATP + UDP-N-acetylmuramate + L-Alanine <=> ADP + Orthophosphate + UDP-N-acetylmuramoyl-L-alanine (R03193, EC 6.3.2.8). Catalysed by UDP-N-acetylmuramate--alanine ligase: murC (PspKH34_06870).
  UDP-N-acetylmuramoyl-L-alanine => UDP-N-acetylmuramoyl-L-alanyl-D-glutamate. ATP + UDP-N-acetylmuramoyl-L-alanine + D-Glutamate <=> ADP + Orthophosphate + UDP-N-acetylmuramoyl-L-alanyl-D-glutamate (R02783, EC 6.3.2.9). Catalysed by UDP-N-acetylmuramoylalanine--D-glutamate ligase: murD (PspKH34_27010).
  UDP-N-acetylmuramoyl-L-alanyl-gamma-D-glutamyl-L-lysine + D-Alanyl-D-alanine => UDPMurNAc(oyl-L-Ala-D-gamma-Glu-L-Lys-D-Ala-D-Ala). ATP + UDP-N-acetylmuramoyl-L-alanyl-gamma-D-glutamyl-L-lysine + D-Alanyl-D-alanine <=> ADP + Orthophosphate + UDPMurNAc(oyl-L-Ala-D-gamma-Glu-L-Lys-D-Ala-D-Ala) (R04573, EC 6.3.2.10). Catalysed by UDP-N-acetylmuramoyl-tripeptide--D-alanyl-D-alanine ligase: murF (PspKH34_35980).
  UDPMurNAc(oyl-L-Ala-D-gamma-Glu-L-Lys-D-Ala-D-Ala) + di-trans,poly-cis-Undecaprenyl phosphate => MurAc(oyl-L-Ala-D-gamma-Glu-L-Lys-D-Ala-D-Ala)-diphospho-undecaprenol. UDPMurNAc(oyl-L-Ala-D-gamma-Glu-L-Lys-D-Ala-D-Ala) + di-trans,poly-cis-Undecaprenyl phosphate <=> UMP + MurAc(oyl-L-Ala-D-gamma-Glu-L-Lys-D-Ala-D-Ala)-diphospho-undecaprenol (R05629, EC 2.7.8.13). Catalysed by phospho-N-acetylmuramoyl-pentapeptide-transferase: mraY (PspKH34_27020).
  MurAc(oyl-L-Ala-D-gamma-Glu-L-Lys-D-Ala-D-Ala)-diphospho-undecaprenol => Undecaprenyl-diphospho-N-acetylmuramoyl-(N-acetylglucosamine)-L-alanyl-gamma-D-glutamyl-L-lysyl-D-alanyl-D-alanine. MurAc(oyl-L-Ala-D-gamma-Glu-L-Lys-D-Ala-D-Ala)-diphospho-undecaprenol + UDP-N-acetyl-alpha-D-glucosamine <=> Undecaprenyl-diphospho-N-acetylmuramoyl-(N-acetylglucosamine)-L-alanyl-gamma-D-glutamyl-L-lysyl-D-alanyl-D-alanine + UDP (R05662, EC 2.4.1.227). Catalysed by UDP-N-acetylglucosamine--N-acetylmuramyl-(pentapeptide) pyrophosphoryl-undecaprenol N-acetylglucosamine transferase: murG (PspKH34_36030).
  UDP-N-acetylmuramoyl-L-alanyl-D-glutamate => UDP-N-acetylmuramoyl-L-alanyl-gamma-D-glutamyl-meso-2,6-diaminopimelate. ATP + UDP-N-acetylmuramoyl-L-alanyl-D-glutamate + meso-2,6-Diaminoheptanedioate <=> ADP + Orthophosphate + UDP-N-acetylmuramoyl-L-alanyl-gamma-D-glutamyl-meso-2,6-diaminopimelate (R02788, EC 6.3.2.13). Catalysed by UDP-N-acetylmuramoyl-L-alanyl-D-glutamate--2,6-diaminopimelate ligase: murE (PspKH34_27040).
  UDP-N-acetylmuramoyl-L-alanyl-gamma-D-glutamyl-meso-2,6-diaminopimelate + D-Alanyl-D-alanine => UDP-N-acetylmuramoyl-L-alanyl-D-glutamyl-6-carboxy-L-lysyl-D-alanyl-D-alanine. ATP + UDP-N-acetylmuramoyl-L-alanyl-gamma-D-glutamyl-meso-2,6-diaminopimelate + D-Alanyl-D-alanine <=> ADP + Orthophosphate + UDP-N-acetylmuramoyl-L-alanyl-D-glutamyl-6-carboxy-L-lysyl-D-alanyl-D-alanine (R04617, EC 6.3.2.10). Catalysed by UDP-N-acetylmuramoyl-tripeptide--D-alanyl-D-alanine ligase: murF.
  UDP-N-acetylmuramoyl-L-alanyl-D-glutamyl-6-carboxy-L-lysyl-D-alanyl-D-alanine + di-trans,poly-cis-Undecaprenyl phosphate => Undecaprenyl-diphospho-N-acetylmuramoyl-L-alanyl-D-glutamyl-meso-2,6-diaminopimeloyl-D-alanyl-D-alanine. UDP-N-acetylmuramoyl-L-alanyl-D-glutamyl-6-carboxy-L-lysyl-D-alanyl-D-alanine + di-trans,poly-cis-Undecaprenyl phosphate <=> UMP + Undecaprenyl-diphospho-N-acetylmuramoyl-L-alanyl-D-glutamyl-meso-2,6-diaminopimeloyl-D-alanyl-D-alanine (R05630, EC 2.7.8.13). Catalysed by phospho-N-acetylmuramoyl-pentapeptide-transferase: mraY.
  Undecaprenyl-diphospho-N-acetylmuramoyl-L-alanyl-D-glutamyl-meso-2,6-diaminopimeloyl-D-alanyl-D-alanine => Undecaprenyl-diphospho-N-acetylmuramoyl-(N-acetylglucosamine)-L-alanyl-D-glutamyl-meso-2,6-diaminopimeloyl-D-alanyl-D-alanine. Undecaprenyl-diphospho-N-acetylmuramoyl-L-alanyl-D-glutamyl-meso-2,6-diaminopimeloyl-D-alanyl-D-alanine + UDP-N-acetyl-alpha-D-glucosamine <=> Undecaprenyl-diphospho-N-acetylmuramoyl-(N-acetylglucosamine)-L-alanyl-D-glutamyl-meso-2,6-diaminopimeloyl-D-alanyl-D-alanine + UDP (R05032, EC 2.4.1.227). Catalysed by UDP-N-acetylglucosamine--N-acetylmuramyl-(pentapeptide) pyrophosphoryl-undecaprenol N-acetylglucosamine transferase: murG.
  UDP-N-acetyl-3-(1-carboxyvinyl)-D-glucosamine => UDP-N-acetylmuramate. UDP-N-acetylmuramate + NADP+ <=> UDP-N-acetyl-3-(1-carboxyvinyl)-D-glucosamine + NADPH + H+ (R03192, EC 1.3.1.98). Catalysed by UDP-N-acetylmuramate dehydrogenase: murB, murB2.
  D-Alanine <=> D-Alanyl-D-alanine. ATP + 2 D-Alanine <=> ADP + Orthophosphate + D-Alanyl-D-alanine (R01150, EC 6.3.2.4). Catalysed by D-alanine-D-alanine ligase: ddlB (PspKH34_35990).
  di-trans,poly-cis-Undecaprenol => di-trans,poly-cis-Undecaprenyl phosphate. ATP + di-trans,poly-cis-Undecaprenol <=> ADP + di-trans,poly-cis-Undecaprenyl phosphate (R05626, EC 2.7.1.66). Catalysed by undecaprenol kinase: dgkA (PspKH34_10360).
  trans,trans-Farnesyl diphosphate => di-trans,poly-cis-Undecaprenyl diphosphate. trans,trans-Farnesyl diphosphate + 8 Isopentenyl diphosphate <=> di-trans,poly-cis-Undecaprenyl diphosphate + 8 Diphosphate (R06447, EC 2.5.1.31). Catalysed by undecaprenyl diphosphate synthase: uppS (PspKH34_25800).
  di-trans,poly-cis-Undecaprenyl diphosphate => di-trans,poly-cis-Undecaprenyl phosphate. di-trans,poly-cis-Undecaprenyl diphosphate + H2O <=> di-trans,poly-cis-Undecaprenyl phosphate + Orthophosphate (R05627, EC 3.6.1.27). Catalysed by undecaprenyl-diphosphatase: uppP (PspKH34_36120).

Other genes on the map:
  ponA (PspKH34_13440): penicillin-binding protein 1A/1B [K05366; EC 2.4.99.28, 3.4.16.4]
  PspKH34_37170: penicillin-binding protein [K21464; EC 2.4.99.28, 3.4.16.4]
  spoVE (PspKH34_27000): stage V sporulation protein E [K03588; EC 2.4.99.28]
  ftsW (PspKH34_27410): putative lipid II flippase FtsW [K03588; EC 2.4.99.28]
  PspKH34_29290: cell division protein FtsW [K05837; EC 2.4.99.28]
  pbpB (PspKH34_27060): penicillin-binding protein 2B [K08724]
  spoVD (PspKH34_27050): stage V sporulation protein D [K08384]
  yqgF (PspKH34_10720): hypothetical protein [K21465]
  dacA (PspKH34_00100): D-alanyl-D-alanine carboxypeptidase DacA [K07258; EC 3.4.16.4]
  dacF (PspKH34_11980): D-alanyl-D-alanine carboxypeptidase DacF [K07258; EC 3.4.16.4]
  dacB (PspKH34_12230): D-alanyl-D-alanine carboxypeptidase DacB [K07258; EC 3.4.16.4]
  yodJ (PspKH34_16310): putative carboxypeptidase YodJ [K07260; EC 3.4.17.14]
  PspKH34_06970: hypothetical protein [K03693]
